Ribosome - Streptomyces harbinensis
KEGG pathway shar03010
Organism: Streptomyces harbinensis (Prokaryotes > Bacteria > Actinomycetota > Streptomyces)
Projected from a reference pathway through KEGG orthologs, so not all of it need apply to this organism.
Only part of this genome's gene assignments is listed here.
Class: Genetic Information Processing > Translation

[Genes]
  rplA (HUT13_09320): large subunit ribosomal protein L1 [K02863]
  rplJ (HUT13_09310): large subunit ribosomal protein L10 [K02864]
  rplK (HUT13_09325): large subunit ribosomal protein L11 [K02867]
  rplN (HUT13_09155): large subunit ribosomal protein L14 [K02874]
  rplO (HUT13_09110): large subunit ribosomal protein L15 [K02876]
  rplP (HUT13_09170): large subunit ribosomal protein L16 [K02878]
  rplQ (HUT13_09060): large subunit ribosomal protein L17 [K02879]
  rplR (HUT13_09125): large subunit ribosomal protein L18 [K02881]
  rplS (HUT13_21990): 50S ribosomal protein L19 [K02884]
  rplT (HUT13_02970): large subunit ribosomal protein L20 [K02887]
  rplU (HUT13_08365): large subunit ribosomal protein L21 [K02888]
  rplV (HUT13_09180): large subunit ribosomal protein L22 [K02890]
  rplW (HUT13_09195): large subunit ribosomal protein L23 [K02892]
  rplX (HUT13_09150): large subunit ribosomal protein L24 [K02895]
  HUT13_08390: 50S ribosomal protein L25/general stress protein Ctc [K02897]
  rpmA (HUT13_08360): large subunit ribosomal protein L27 [K02899]
  rplC (HUT13_09205): large subunit ribosomal protein L3 [K02906]
  rpmD (HUT13_09115): large subunit ribosomal protein L30 [K02907]
  HUT13_12365: type B 50S ribosomal protein L31 [K02909]
  rpmF (HUT13_12860): large subunit ribosomal protein L32 [K02911]
  rpmF (HUT13_21885): large subunit ribosomal protein L32 [K02911]
  rpmG (HUT13_09425): large subunit ribosomal protein L33 [K02913]
  rpmG (HUT13_12360): large subunit ribosomal protein L33 [K02913]
  rpmH (HUT13_13975): large subunit ribosomal protein L34 [K02914]
  rpmI (HUT13_02975): large subunit ribosomal protein L35 [K02916]
  rpmJ (HUT13_09085): large subunit ribosomal protein L36 [K02919]
  rplD (HUT13_09200): large subunit ribosomal protein L4 [K02926]
  rplE (HUT13_09145): large subunit ribosomal protein L5 [K02931]
  rplF (HUT13_09130): large subunit ribosomal protein L6 [K02933]
  rplL (HUT13_09305): large subunit ribosomal protein L7/L12 [K02935]
  rplI (HUT13_13840): large subunit ribosomal protein L9 [K02939]
  rpsA (HUT13_05255): small subunit ribosomal protein S1 [K02945]
  rpsK (HUT13_09075): small subunit ribosomal protein S11 [K02948]
  rpsM (HUT13_09080): small subunit ribosomal protein S13 [K02952]
  rpsO (HUT13_22485): small subunit ribosomal protein S15 [K02956]
  rpsP (HUT13_21970): small subunit ribosomal protein S16 [K02959]
  rpsQ (HUT13_09160): small subunit ribosomal protein S17 [K02961]
  rpsS (HUT13_09185): small subunit ribosomal protein S19 [K02965]
  rpsB (HUT13_22045): small subunit ribosomal protein S2 [K02967]
  rpsC (HUT13_09175): small subunit ribosomal protein S3 [K02982]
  rpsD (HUT13_02490): small subunit ribosomal protein S4 [K02986]
  rpsD (HUT13_09070): small subunit ribosomal protein S4 [K02986]
  rpsE (HUT13_09120): small subunit ribosomal protein S5 [K02988]
  rpsF (HUT13_13855): small subunit ribosomal protein S6 [K02990]
  rpsG (HUT13_09285): small subunit ribosomal protein S7 [K02992]
  rpsH (HUT13_09135): small subunit ribosomal protein S8 [K02994]
  rpsI (HUT13_09005): small subunit ribosomal protein S9 [K02996]
